D-alanine biosynthesis in Colwellia psychrerythraea

Class: Amino-acid biosynthesis. Proteins placed by automatic annotation (unreviewed entries).

Sub-pathway: D-alanine from L-alanine
Step 1 of 1: alanine racemase (EC 5.1.1.1). Genes: ND2E_3750 (A0A099KFL6)
  L-alanine = D-alanine [RHEA:20249]
